Dimethylallyl diphosphate biosynthesis in Pyricularia grisea

Class: Isoprenoid biosynthesis. Proteins placed by automatic annotation (unreviewed entries).

Sub-pathway: dimethylallyl diphosphate from isopentenyl diphosphate
Step 1 of 1: isopentenyl-diphosphate Delta-isomerase (EC 5.3.3.2). Genes: PgNI_07530 (A0A6P8B3A4)
  isopentenyl diphosphate = dimethylallyl diphosphate [RHEA:23284]
